Gluconeogenesis in Bacteroides reticulotermitis JCM 10512

Class: Carbohydrate biosynthesis. Proteins placed by automatic annotation (unreviewed entries).

Member: fructose-bisphosphatase (EC 3.1.3.11). Genes: fbp (JCM10512_2818, W4UV66)
  beta-D-fructose 1,6-bisphosphate + H2O = beta-D-fructose 6-phosphate + phosphate [RHEA:11064]
Member: triose-phosphate isomerase (EC 5.3.1.1). Genes: tpiA (JCM10512_333, W4UNP9)
  D-glyceraldehyde 3-phosphate = dihydroxyacetone phosphate [RHEA:18585]
Member: phosphoenolpyruvate carboxykinase (ATP) (EC 4.1.1.49). Genes: pckA (JCM10512_5031, W4UZ38)
  oxaloacetate + ATP = phosphoenolpyruvate + ADP + CO2 [RHEA:18617]
